Organism: Setaria italica
Source: MapMan bin assignment (PLAZA 5.0)

Genes assigned to this bin (1):
- Seita.9G117800

MapMan bin: Cellular respiration > oxidative phosphorylation > NADH dehydrogenase complex > module N (electron input) > component NQO3
Identifier: 2.4.1.1.3
Parent bin: Cellular respiration > oxidative phosphorylation > NADH dehydrogenase complex > module N (electron input)
